Organism: Alienimonas californiensis. Proteins placed by automatic annotation (unreviewed entries).

Member: preQ1 synthase (EC 1.7.1.13). Genes: queF (CA12_36460, A0A517PDS2)
  7-aminomethyl-7-carbaguanine + 2 NADP(+) = 7-cyano-7-carbaguanine + 2 NADPH + 3 H(+) [RHEA:13409]
Member: tRNA-guanosine(34) preQ1 transglycosylase (EC 2.4.2.29). Genes: tgt (CA12_36440, A0A517PDQ5)
  7-aminomethyl-7-carbaguanine + guanosine(34) in tRNA = 7-aminomethyl-7-carbaguanosine(34) in tRNA + guanine [RHEA:24104]
Member: S-adenosylmethionine:tRNA ribosyltransferase-isomerase (EC 2.4.99.17). Genes: queA (CA12_32620, A0A517PCQ7)
  7-aminomethyl-7-carbaguanosine(34) in tRNA + S-adenosyl-L-methionine = epoxyqueuosine(34) in tRNA + adenine + L-methionine + 2 H(+) [RHEA:32155]

Pathway: tRNA-queuosine biosynthesis (trna modification) in Alienimonas californiensis.
